Protein biosynthesis > ribosome biogenesis > large ribosomal subunit (LSU) > LSU processome > pre-60S ribosomal subunit nuclear export > export factor (MRT4)
Arabidopsis thaliana, MapMan bin assignment (MapMan store resource 532)

Identifier: 17.1.2.2.2.6
Parent bin: Protein biosynthesis > ribosome biogenesis > large ribosomal subunit (LSU) > LSU processome > pre-60S ribosomal subunit nuclear export

Genes assigned to this bin (1):
- AT1G25260 (Ribosomal protein L10 family protein)
